676752332 targets
Sisymbrium irio, PlantRegMap

Method: promoter motif matches that lie in conserved elements or pass the FunTFBS conservation filter

Targets with a functional binding site (FunTFBS) (41):
676776832, 676727970, 676717430, 676772176, 676764878, 676718958, 676752238, 676736802, 676736816, 676791676, 676751320, 676753864, 676782564, 676794612, 676762920, 676792616, 676746528, 676711474, 676731738, 676755864, 676729162, 676789414, 676721564, 676733570, 676779894,
676761788, 676708042, 676761440, 676737988, 676752064, 676784658, 676765908, 676735698, 676786608, 676753756, 676789636, 676733134, 676747734, 676783502, 676710396, 676763636

Targets with a motif in a conserved element (202):
676708374, 676708444, 676708564, 676708718, 676709632, 676709634, 676709834, 676710846, 676710942, 676712136, 676712724, 676714284, 676714638, 676714876, 676714922, 676715250, 676715402, 676716486, 676716550, 676716954, 676717752, 676717790, 676718262, 676719196, 676719512,
676720656, 676720878, 676720934, 676721052, 676721994, 676722222, 676722982, 676724200, 676724516, 676725058, 676725350, 676725500, 676725968, 676726198, 676726318, 676726524, 676726526, 676726548, 676726690, 676726898, 676727018, 676727130, 676727242, 676727246, 676727348,
676727372, 676727972, 676728066, 676728578, 676728638, 676729432, 676729606, 676729846, 676730442, 676730454, 676731118, 676731258, 676731298, 676731358, 676732490, 676733262, 676734828, 676735412, 676735514, 676735668, 676737390, 676737466, 676738214, 676738240, 676738286,
676738464, 676739310, 676739342, 676739532, 676740112, 676740436, 676741350, 676742224, 676742786, 676742858, 676742920, 676743380, 676743426, 676743482, 676743586, 676744278, 676744724, 676745622, 676745956, 676745972, 676746042, 676746062, 676746510, 676747540, 676748378,
676748380, 676749164, 676749170, 676749302, 676749694, 676749820, 676750610, 676750734, 676751982, 676752016, 676752072, 676752074, 676752664, 676752666, 676752860, 676753560, 676753718, 676753758, 676753842, 676756002, 676756068, 676756778, 676757040, 676758488, 676758498,
676758924, 676759086, 676760164, 676760370, 676760650, 676760892, 676762596, 676762600, 676762718, 676762842, 676762862, 676764260, 676765788, 676765810, 676766192, 676766200, 676766308, 676766402, 676767868, 676770072, 676771032, 676772200, 676772204, 676772674, 676772778,
676773090, 676773120, 676773140, 676773204, 676773212, 676773916, 676773962, 676774358, 676774438, 676774528, 676775124, 676776104, 676776130, 676777460, 676778176, 676778376, 676779332, 676780180, 676780182, 676780416, 676781034, 676781036, 676781446, 676781778, 676781780,
676781974, 676782340, 676782404, 676782598, 676784362, 676784544, 676784604, 676784614, 676784636, 676784912, 676785206, 676787678, 676788626, 676789002, 676789576, 676790818, 676791012, 676791086, 676791090, 676791092, 676791094, 676791504, 676792732, 676792930, 676793000,
676793516, 676794052
